Polypeptide chain elongation in Amycolatopsis sulphurea

Class: Protein biosynthesis. Proteins placed by automatic annotation (unreviewed entries).

Other members. Genes: efp (ATK36_0145, A0A2A9G0Z4)
